A KEGG organism pathway
Organism: Methanosarcina sediminis Mfa9
Projected from a reference pathway through KEGG orthologs, so not all of it need apply to this organism.
Only part of this genome's gene assignments is listed here.

[Reactions]
* Pyruvate => (S)-2-Acetolactate. (S)-2-Acetolactate + CO2 <=> 2 Pyruvate (R00226, EC 2.2.1.6). Catalysed by acetolactate synthase I/III small subunit: ilvN (ACSAZK_06180).
* Pyruvate => Acetyl-CoA. 2 Reduced ferredoxin + Acetyl-CoA + CO2 + 2 H+ <=> 2 Oxidized ferredoxin + Pyruvate + CoA (R01196, EC 1.2.7.1). Catalysed by pyruvate ferredoxin oxidoreductase alpha subunit: porA (ACSAZK_10155).

The pathway described above: Butanoate metabolism - Methanosarcina sediminis Mfa9
KEGG pathway msds00650
Class: Metabolism > Carbohydrate metabolism
